Coenzyme A biosynthesis in Oceanobacillus piezotolerans

Class: Cofactor biosynthesis. Proteins placed by automatic annotation (unreviewed entries).

Sub-pathway: CoA from (R)-pantothenate
Step 1 of 5: pantothenate kinase (EC 2.7.1.33). Genes: coaX (D8M04_16460, A0A498D793)
  (R)-pantothenate + ATP = (R)-4'-phosphopantothenate + ADP + H(+) [RHEA:16373]
Step 3 of 5: phosphopantothenoylcysteine decarboxylase (EC 4.1.1.36); phosphopantothenate--cysteine ligase (CTP) (EC 6.3.2.5). Genes: coaBC (D8M04_10455, A0A498D6B8)
  N-[(R)-4-phosphopantothenoyl]-L-cysteine + H(+) = (R)-4'-phosphopantetheine + CO2 [RHEA:16793]
  (R)-4'-phosphopantothenate + L-cysteine + CTP = N-[(R)-4-phosphopantothenoyl]-L-cysteine + CMP + diphosphate + H(+) [RHEA:19397]
Step 4 of 5: pantetheine-phosphate adenylyltransferase (EC 2.7.7.3). Genes: coaD (D8M04_10195, A0A498DB26)
  (R)-4'-phosphopantetheine + ATP + H(+) = 3'-dephospho-CoA + diphosphate [RHEA:19801]
Step 5 of 5: dephospho-CoA kinase (EC 2.7.1.24). Genes: coaE (D8M04_01025, A0A498DCD2)
  3'-dephospho-CoA + ATP = ADP + CoA + H(+) [RHEA:18245]
